RNA polymerase in Cupidesulfovibrio liaohensis KPS

Genome GCF_031326125.1 (Thermodesulfobacteriota); 8 of 16 orthologous groups present.

- RpoA, DNA-directed RNA polymerase, alpha subunit/40 kD subunit (COG0202): KPS_RS00620 (WP_007521063.1, 347 aa)
- RpoB, DNA-directed RNA polymerase, beta subunit/140 kD subunit (COG0085): KPS_RS08695 (WP_309542913.1, 1372 aa)
- RpoC, DNA-directed RNA polymerase, beta' subunit/160 kD subunit (COG0086): KPS_RS08700 (WP_309542914.1, 1385 aa)
- RpoD, DNA-directed RNA polymerase, sigma subunit (sigma70/sigma32) (COG0568): KPS_RS02965 (WP_309541967.1, 460 aa), KPS_RS03060 (WP_309541983.1, 590 aa)
- RpoE, DNA-directed RNA polymerase specialized sigma subunit, sigma24 family (COG1595): KPS_RS00950 (WP_309541651.1, 466 aa), KPS_RS09570 (WP_309540068.1, 185 aa)
- RpoN, DNA-directed RNA polymerase specialized sigma subunit, sigma54 homolog (COG1508): KPS_RS02720 (WP_309541929.1, 477 aa)
- RpoZ, DNA-directed RNA polymerase, subunit K/omega (COG1758): KPS_RS13315 (WP_012613402.1, 75 aa)
- FliA, DNA-directed RNA polymerase specialized sigma subunit (COG1191): KPS_RS11250 (WP_167128828.1, 265 aa)
Not found in this genome: RpoE (COG3343), RpoEps (COG5503), RpoF (COG1460), RPB5 (COG2012), RPB7 (COG1095), RPB9 (COG1594), RPB11 (COG1761), RPC10 (COG1996)
